Pyridoxal 5'-phosphate salvage in Methylophaga lonarensis MPL

Class: Cofactor metabolism. Proteins placed by automatic annotation (unreviewed entries).

Sub-pathway: pyridoxal 5'-phosphate from pyridoxine 5'-phosphate
Step 1 of 1: pyridoxal 5'-phosphate synthase (EC 1.4.3.5). Genes: pdxH (MPL1_01961, M7PU83)
  pyridoxine 5'-phosphate + O2 = pyridoxal 5'-phosphate + H2O2 [RHEA:15149]
  pyridoxamine 5'-phosphate + O2 + H2O = pyridoxal 5'-phosphate + H2O2 + NH4(+) [RHEA:15817]
